Organism: Natrialba magadii ATCC 43099, genome GCF_000025625.1 (Euryarchaeota); 10 of 11 orthologous groups of one pathway present.

- PrsA, Phosphoribosylpyrophosphate synthetase (COG0462; EC 2.7.6.1): NMAG_RS08380 (WP_004215633.1, 291 aa)
- HisG, ATP phosphoribosyltransferase (COG0040; EC 2.4.2.17): NMAG_RS08905 (WP_004267586.1, 284 aa)
- HisI2, Phosphoribosyl-ATP pyrophosphohydrolase (COG0140; EC 3.6.1.31): NMAG_RS07515 (WP_004217424.1, 94 aa)
- HisI1, Phosphoribosyl-AMP cyclohydrolase (COG0139; EC 3.5.4.19): NMAG_RS09070 (WP_012996596.1, 146 aa)
- HisA, Phosphoribosylformimino-5-aminoimidazole carboxamide ribonucleotide (ProFAR) isomerase (COG0106; EC 5.3.1.16): NMAG_RS08330 (WP_004215646.1, 269 aa)
- HisF, Imidazole glycerol-phosphate, synthase subunit (COG0107; EC 4.3.2.10): NMAG_RS17285 (WP_004215837.1, 271 aa)
- HisH, Imidazole glycerol-phosphate synthase, glutamine amidotransferase subunit (COG0118; EC 4.3.2.10): NMAG_RS06965 (WP_004217260.1, 220 aa)
- HisB2, Imidazole glycerol-phosphate dehydratase (COG0131; EC 4.2.1.19): NMAG_RS08315 (WP_004215649.1, 199 aa)
- HIS2, Histidinol phosphatase, PHP family (COG1387; EC 3.1.3.15): NMAG_RS05430 (WP_004217001.1, 583 aa), NMAG_RS11440 (WP_004215481.1, 260 aa)
- HisD, Histidinol dehydrogenase (COG0141; EC 1.1.1.23): NMAG_RS00120 (WP_004215757.1, 435 aa)
Not found in this genome: HisB1/GmhB (COG0241)

Pathway or system: Histidine biosynthesis.
